# Propanoate metabolism - Thermodesulfobium narugense
KEGG pathway tnr00640
Organism: Thermodesulfobium narugense (Prokaryotes > Bacteria > Thermodesulfobiota > Thermodesulfobium)
Projected from a reference pathway through KEGG orthologs, so not all of it need apply to this organism.
Only part of this genome's gene assignments is listed here.
Class: Metabolism > Carbohydrate metabolism

Reactions:
Propanoyl-CoA <=> Propionyladenylate. Propionyladenylate + CoA <=> AMP + Propanoyl-CoA (R00926, EC 6.2.1.1). Catalysed by acetyl-CoA synthetase: Thena_0108, Thena_1015, Thena_1256, Thena_1637.
Propionyladenylate <=> Propanoate. ATP + Propanoate <=> Diphosphate + Propionyladenylate (R01354, EC 6.2.1.1). Catalysed by acetyl-CoA synthetase: Thena_0108, Thena_1015, Thena_1256, Thena_1637.
Propanoate <=> Propanoyl-CoA. ATP + Propanoate + CoA <=> ADP + Orthophosphate + Propanoyl-CoA (R00920, EC 6.2.1.13). Catalysed by acetate---CoA ligase (ADP-forming): Thena_0341, Thena_1426.
Propanoyl-CoA => 2-Oxobutanoate. 2 Oxidized ferredoxin + 2-Oxobutanoate + CoA <=> 2 Reduced ferredoxin + Propanoyl-CoA + CO2 + 2 H+ (R01199, EC 1.2.7.1). Catalysed by pyruvate ferredoxin oxidoreductase alpha subunit: Thena_0494; pyruvate ferredoxin oxidoreductase beta subunit: Thena_0495; pyruvate ferredoxin oxidoreductase delta subunit: Thena_0493; pyruvate ferredoxin oxidoreductase gamma subunit: Thena_0492.
Enzyme N6-(dihydrolipoyl)lysine => Enzyme N6-(lipoyl)lysine. Enzyme N6-(dihydrolipoyl)lysine + NAD+ <=> Enzyme N6-(lipoyl)lysine + NADH + H+ (R07618, EC 1.8.1.4). Catalysed by dihydrolipoyl dehydrogenase: Thena_1146.
beta-Alanine <=> 3-Oxopropanoate. beta-Alanine + 2-Oxoglutarate <=> 3-Oxopropanoate + L-Glutamate (R00908, EC 2.6.1.19). Catalysed by 4-aminobutyrate aminotransferase / (S)-3-amino-2-methylpropionate transaminase / 5-aminovalerate transaminase: Thena_0159.
Acetyl-CoA => Malonyl-CoA. ATP + Acetyl-CoA + HCO3- <=> ADP + Orthophosphate + Malonyl-CoA (R00742, EC 6.4.1.2). Catalysed by acetyl-CoA carboxylase, biotin carboxylase subunit: Thena_0118; acetyl-CoA carboxylase carboxyl transferase subunit alpha: Thena_1354; acetyl-CoA carboxylase carboxyl transferase subunit beta: Thena_1355.
Succinate <=> Succinyl-CoA. ATP + Succinate + CoA <=> ADP + Orthophosphate + Succinyl-CoA (R00405, EC 6.2.1.5). Catalysed by succinyl-CoA synthetase alpha subunit: Thena_1087; succinyl-CoA synthetase beta subunit: Thena_1088.
Methylglyoxal => Hydroxyacetone. Methylglyoxal + NADH + H+ <=> Hydroxyacetone + NAD+ (R10718, EC 1.1.1.-). Catalysed by methylglyoxal reductase: Thena_0559.
